Propanoyl-CoA degradation in Mycolicibacterium cosmeticum

Class: Metabolic intermediate metabolism. Proteins placed by automatic annotation (unreviewed entries).

Sub-pathway: succinyl-CoA from propanoyl-CoA
Step 3 of 3: methylmalonyl-CoA mutase (EC 5.4.99.2). Genes: BN977_03398 (W9AS65)
  (R)-methylmalonyl-CoA = succinyl-CoA [RHEA:22888]
